Type VI secretion system in Actinacidiphila bryophytorum DS3

Genome GCF_024927965.1 (Actinomycetota); 2 of 25 orthologous groups present.

- TssI, Type VI secretion system spike component VgrG/TssI (COG3501): NYE86_RS02195 (WP_259437227.1, 625 aa), NYE86_RS25900 (WP_259441079.1, 173 aa)
- PAAR, Type VI secretion system tip component, contains N-terminal Pro-Ala-Ala-Arg (PAAR) domain (COG4104): NYE86_RS02200 (WP_259437228.1, 93 aa)
Not found in this genome: TssA (COG3515), TssB (COG3516), TssC (COG3517), TssD (COG3157), TssE (COG3518), TssF (COG3519), TssG (COG3520), TssJ (COG3521), TssK (COG3522), TssL (COG3455), TssM (COG3523), TssN (COG6047), TssO (COG6048), Fha1 (COG3456), TagF (COG3913), TagJ (COG4455), TagO (COG6040), Tai4 (COG6045), Tsi6 (COG6042), Tsi6 (COG6043), TsiV (COG6046), Tae4 (COG6044), VasL (COG6041)
